UMP biosynthesis via de novo pathway in Paracoccus sphaerophysae

Class: Pyrimidine metabolism. Proteins placed by automatic annotation (unreviewed entries).

Sub-pathway: (S)-dihydroorotate from bicarbonate
Step 1 of 3: carbamoyl-phosphate synthase (glutamine-hydrolyzing) (EC 6.3.5.5); glutaminase (EC 3.5.1.2). Genes: carA (IC63_11555, A0A099F469)
  hydrogencarbonate + L-glutamine + 2 ATP + H2O = carbamoyl phosphate + L-glutamate + 2 ADP + phosphate + 2 H(+) [RHEA:18633]
  L-glutamine + H2O = L-glutamate + NH4(+) [RHEA:15889]
Step 1 of 3: carbamoyl-phosphate synthase (glutamine-hydrolyzing) (EC 6.3.5.5); carbamoyl-phosphate synthase (ammonia) (EC 6.3.4.16). Genes: carB (IC63_09965, A0A099FAC6)
  hydrogencarbonate + L-glutamine + 2 ATP + H2O = carbamoyl phosphate + L-glutamate + 2 ADP + phosphate + 2 H(+) [RHEA:18633]
  hydrogencarbonate + NH4(+) + 2 ATP = carbamoyl phosphate + 2 ADP + phosphate + 2 H(+) [RHEA:18029]
Step 2 of 3: aspartate carbamoyltransferase (EC 2.1.3.2). Genes: pyrB (IC63_16000, A0A099EUX4)
  carbamoyl phosphate + L-aspartate = N-carbamoyl-L-aspartate + phosphate + H(+) [RHEA:20013]
Step 3 of 3: dihydroorotase (EC 3.5.2.3). Genes: pyrC (IC63_04005, A0A099FF88)
  (S)-dihydroorotate + H2O = N-carbamoyl-L-aspartate + H(+) [RHEA:24296]

Sub-pathway: orotate from (S)-dihydroorotate (quinone route)
Step 1 of 1: dihydroorotate dehydrogenase (quinone) (EC 1.3.5.2). Genes: IC63_15075 (A0A099EW70)
  (S)-dihydroorotate + a quinone = orotate + a quinol [RHEA:30187]

Sub-pathway: UMP from orotate
Step 1 of 2: orotate phosphoribosyltransferase (EC 2.4.2.10). Genes: pyrE (IC63_04010, A0A099FEU3)
  orotidine 5'-phosphate + diphosphate = orotate + 5-phospho-alpha-D-ribose 1-diphosphate [RHEA:10380]
Step 2 of 2: orotidine-5'-phosphate decarboxylase (EC 4.1.1.23). Genes: pyrF (IC63_12795, A0A099F021)
  orotidine 5'-phosphate + H(+) = UMP + CO2 [RHEA:11596]
